Organism: Paracoccus aminophilus JCM 7686. Proteins placed by automatic annotation (unreviewed entries).

Sub-pathway: pyridoxine 5'-phosphate from D-erythrose 4-phosphate
Step 4 of 5: 4-hydroxythreonine-4-phosphate dehydrogenase (EC 1.1.1.262). Genes: pdxA (JCM7686_0731, S5XWP5)
  4-(phosphooxy)-L-threonine + NAD(+) = 3-amino-2-oxopropyl phosphate + CO2 + NADH [RHEA:32275]
Step 5 of 5: pyridoxine 5'-phosphate synthase (EC 2.6.99.2). Genes: pdxJ (JCM7686_0248, S5XJJ7)
  3-amino-2-oxopropyl phosphate + 1-deoxy-D-xylulose 5-phosphate = pyridoxine 5'-phosphate + phosphate + 2 H2O + H(+) [RHEA:15265]

Pathway: pyridoxine 5'-phosphate biosynthesis (cofactor biosynthesis) in Paracoccus aminophilus JCM 7686.
